# Carbapenem biosynthesis - Segatella baroniae
KEGG pathway sbao00332
Organism: Segatella baroniae (Prokaryotes > Bacteria > Bacteroidota > Segatella)
Projected from a reference pathway through KEGG orthologs, so not all of it need apply to this organism.
Only part of this genome's gene assignments is listed here.
Class: Metabolism > Biosynthesis of other secondary metabolites

Reactions
L-Glutamate => L-Glutamyl 5-phosphate. ATP + L-Glutamate <=> ADP + L-Glutamyl 5-phosphate (R00239, EC 2.7.2.11). Catalysed by glutamate 5-kinase: proB (L6469_08280).
